Organism: Actinidia chinensis
Source: MapMan bin assignment (PLAZA 5.0)

Genes assigned to this bin (1):
- Actinidia08766

MapMan bin: Cell cycle organisation > DNA replication > preinitiation > origin recognition complex > component ORC3
Identifier: 13.2.1.1.3
Parent bin: Cell cycle organisation > DNA replication > preinitiation > origin recognition complex
